D-glycero-D-manno-heptose 7-phosphate biosynthesis in Paenibacillus silvestris

Class: Carbohydrate biosynthesis. Proteins placed by automatic annotation (unreviewed entries).

Sub-pathway: D-glycero-alpha-D-manno-heptose 7-phosphate and D-glycero-beta-D-manno-heptose 7-phosphate from sedoheptulose 7-phosphate
Step 1 of 1: D-sedoheptulose-7-phosphate isomerase (EC 5.3.1.28). Genes: gmhA (GQF01_02165, A0A6L8USB0)
  2 D-sedoheptulose 7-phosphate = D-glycero-alpha-D-manno-heptose 7-phosphate + D-glycero-beta-D-manno-heptose 7-phosphate [RHEA:27489]
